Organism: Salvator merianae. Proteins placed by automatic annotation (unreviewed entries).

Member: biliverdin reductase (EC 1.3.1.24). Genes: ENSSMRG00000019086.1 (A0A8D0E119)
  (4Z,15Z)-bilirubin IXalpha + NADP(+) = biliverdin IXalpha + NADPH + H(+) [RHEA:15793]
  (4Z,15Z)-bilirubin IXalpha + NAD(+) = biliverdin IXalpha + NADH + H(+) [RHEA:15797]

Pathway: protoheme degradation (porphyrin-containing compound metabolism) in Salvator merianae.
